A KEGG organism pathway
Organism: Acinonyx jubatus (cheetah) (Eukaryotes > Animals > Mammals > Carnivora)
Genes are placed on KEGG's reference pathway by orthology. The organism may not use every step.

## Interactions and regulation (reference wiring, genes placed by orthology)
  CDX2 induces expression of CDH17, REG4 and ABCB1.
  CDX2 represses expression of SHH.
  WNT1 group (WNT1, WNT2B, WNT2, WNT3A, WNT3, WNT4, WNT5A, WNT5B, WNT6, WNT7A, WNT7B, WNT8B, WNT8A, WNT9A, WNT9B, WNT10A, WNT10B, WNT11, WNT16) activates the complex of LRP6/LRP5 + FZD7 group (FZD7, FZD1, FZD2, FZD3, FZD4, FZD5, FZD8, FZD6, FZD10, FZD9).
  FZD7 group activates DVL1/DVL3/DVL2.
  DVL1/DVL3/DVL2 binds FRAT1/FRAT2.
  DVL1/DVL3/DVL2 inhibits GSK3B.
  The complex of AXIN1/AXIN2 + APC/APC2 + GSK3B inhibits the complex of CSNK1A1 + CTNNB1 by phosphorylation.
  CTNNB1 activates TCF7 group (TCF7, TCF7L1, TCF7L2, LEF1).
  TCF7 group induces expression of MYC and CCND1.
  Retinoate/9-cis-Retinoic acid activates the complex of RARB + RXRA/RXRB/RXRG (this link is lost in the disease state).
  TP53 has lost its interaction with CDKN1A, GADD45B/GADD45A/GADD45G, BAX, BAK1, DDB2 and POLK.
  EGF activates the complex of ERBB2 + EGFR.
  The complex of ERBB2 + EGFR activates SHC1 group (SHC1, SHC2, SHC3, SHC4) and PIK3CD group (PIK3CD, PIK3CB, PIK3CA, PIK3R1, PIK3R3, PIK3R2).
  SHC1 group activates GRB2.
  GRB2 activates SOS1/SOS2.
  SOS1/SOS2 activates HRAS/KRAS/NRAS.
  HRAS/KRAS/NRAS activates ARAF/BRAF/RAF1.
  ARAF/BRAF/RAF1 activates MAP2K1/MAP2K2 by phosphorylation.
  MAP2K1/MAP2K2 activates MAPK3/MAPK1 by phosphorylation.
  PIK3CD group activates Phosphatidylinositol-3,4,5-trisphosphate.
  Phosphatidylinositol-3,4,5-trisphosphate activates AKT2/AKT3/AKT1.
  AKT2/AKT3/AKT1 indirectly activates MTOR.
  AKT2/AKT3/AKT1 inhibits TP53 by phosphorylation.
  TP53 inhibits BCL2.
  MTOR activates RPS6KB1/RPS6KB2.
  TERT activates DNA.
  TGFB1/TGFB2/TGFB3 activates the complex of TGFBR1 + TGFBR2.
  The complex of TGFBR1 + TGFBR2 has lost its interaction with SMAD2/SMAD3.
  SMAD2/SMAD3 binds SMAD4.
  SMAD2/SMAD3 induces expression of CDKN2B and CDKN1A (this link is lost in the disease state).
  CDKN1B inhibits the complex of CCNE2/CCNE1 + CDK2 (this link is lost in the disease state).
  The complex of CCNE2/CCNE1 + CDK2 phosphorylates RB1.
  RB1 dissociates from E2F1/E2F2/E2F3.
  CDH1 binds CTNNA1/CTNNA2/CTNNA3 and JUP.
  CDH1 binds CTNNB1 (missing interaction).
  HGF activates MET.
  MET activates GRB2 and GAB1.
  GAB1 activates PIK3CD group.
  AKT2/AKT3/AKT1 inhibits GSK3B.
  FGF1 group (FGF1, FGF2, FGF8, FGF10, FGF7, FGF6, FGF20, FGF5, FGF16, FGF9, FGF17, FGF18, FGF3, FGF22, FGF4, FGF19, FGF21, FGF23) activates FGFR2.
  FGFR2 activates GRB2 and GAB1.
  TERT activates DNA.
  TP53 induces expression of CDKN1A, GADD45B/GADD45A/GADD45G, BAX, BAK1, DDB2 and POLK (this link is lost in the disease state).

## Genes
  CDX2 (113601155): homeobox protein CDX-2 isoform X1 [K22234]
  CDH17 (106974891): cadherin-17 isoform X4 [K06811]
  REG4 (106978506): regenerating islet-derived protein 4 [K22244]
  ABCB1 (106987581): ATP-dependent translocase ABCB1 isoform X2 [K05658; EC 7.6.2.2]
  SHH (113596760): sonic hedgehog protein isoform X1 [K11988]
  TP53 (106972437): tumor protein p53 [K04451]
  CDKN1A (106972797): cyclin-dependent kinase inhibitor 1 [K06625]
  GADD45B (106989693): growth arrest and DNA damage-inducible protein GADD45 beta [K04402]
  GADD45A (106985200): growth arrest and DNA damage-inducible protein GADD45 alpha [K04402]
  GADD45G (113594268): growth arrest and DNA damage-inducible protein GADD45 gamma [K04402]
  BAX (106988699): apoptosis regulator BAX [K02159]
  BAK1 (106976101): Bcl-2 homologous antagonist/killer [K14021]
  DDB2 (106978021): DNA damage-binding protein 2 isoform X2 [K10140]
  POLK (106974834): DNA polymerase kappa isoform X1 [K03511; EC 2.7.7.7]
  RARB (106988245): retinoic acid receptor beta isoform X1 [K08528]
  RXRA (106988254): retinoic acid receptor RXR-alpha isoform X1 [K08524]
  RXRB (106976118): retinoic acid receptor RXR-beta isoform X1 [K08525]
  RXRG (106965571): retinoic acid receptor RXR-gamma isoform X1 [K08526]
  WNT1 (106969330): wingless-type MMTV integration site family, member 1 [K03209]
  WNT2B (106969623): wingless-type MMTV integration site family, member 2 [K00182]
  WNT2 (106970665): wingless-type MMTV integration site family, member 2 [K00182]
  WNT3A (106985206): wingless-type MMTV integration site family, member 3 [K00312]
  WNT3 (106988834): wingless-type MMTV integration site family, member 3 [K00312]
  WNT4 (113599491): wingless-type MMTV integration site family, member 4 [K00408]
  WNT5A (106967018): wingless-type MMTV integration site family, member 5 [K00444]
  WNT5B (106965408): wingless-type MMTV integration site family, member 5 [K00444]
  WNT6 (106970073): wingless-type MMTV integration site family, member 6 [K00445]
  WNT7A (106978815): wingless-type MMTV integration site family, member 7 [K00572]
  WNT7B (113602684): wingless-type MMTV integration site family, member 7 [K00572]
  WNT8B (106966936): wingless-type MMTV integration site family, member 8 [K00714]
  WNT8A (106968544): wingless-type MMTV integration site family, member 8 [K00714]
  WNT9A (106985205): wingless-type MMTV integration site family, member 9 [K01064]
  WNT9B (106988831): wingless-type MMTV integration site family, member 9 [K01064]
  WNT10A (106970053): wingless-type MMTV integration site family, member 10 [K01357]
  WNT10B (106969331): wingless-type MMTV integration site family, member 10 [K01357]
  WNT11 (106976446): wingless-type MMTV integration site family, member 11 [K01384]
  WNT16 (106970656): wingless-type MMTV integration site family, member 16 [K01558]
  FZD7 (106978285): frizzled-7 [K02432]
  FZD1 (106987276): frizzled-1 [K02432]
  FZD2 (106974284): frizzled-2 [K02235]
  FZD3 (106983024): frizzled-3 isoform X2 [K02329]
  FZD4 (106967740): frizzled-4 [K02354]
  FZD5 (106967100): frizzled-5 [K02375]
  FZD8 (113603657): frizzled-8 [K02375]
  FZD6 (106980059): frizzled-6 [K02376]
  FZD10 (106986936): frizzled-10 [K02842]
  FZD9 (106980711): frizzled-9 [K02842]
  LRP6 (106965642): low-density lipoprotein receptor-related protein 6 isoform X1 [K03068]
  LRP5 (106971089): low-density lipoprotein receptor-related protein 5 isoform X1 [K03068]
  DVL1 (106988759): segment polarity protein dishevelled [K02353]
  DVL3 (106983787): segment polarity protein dishevelled [K02353]
  DVL2 (106972415): segment polarity protein dishevelled [K02353]
  FRAT1 (113600380): frequently rearranged in advanced T-cell lymphomas 1 [K03069]
  FRAT2 (128312599): frequently rearranged in advanced T-cell lymphomas 2 [K03096]
  GSK3B (106968274): glycogen synthase kinase-3 beta isoform X2 [K03083; EC 2.7.11.26]
  AXIN1 (106977359): axin 1 [K02157]
  AXIN2 (106975307): axin 2 [K04385]
  APC (106973163): adenomatosis polyposis coli protein [K02085]
  APC2 (106983719): adenomatosis polyposis coli protein [K02085]
  CTNNB1 (106966666): catenin beta 1 [K02105]
  CSNK1A1 (106985401): casein kinase I isoform X1 [K08957; EC 2.7.11.1]
  TCF7 (106984911): transcription factor 7 [K02620]
  TCF7L1 (106978197): transcription factor 7-like 1 [K04490]
  TCF7L2 (106974119): transcription factor 7-like 2 [K04491]
  LEF1 (106983664): lymphoid enhancer-binding factor 1 [K04492]
  MYC (106976895): Myc proto-oncogene protein [K04377]
  CCND1 (106971167): G1/S-specific cyclin-D1 [K04503]
  TERT (106985112): telomerase reverse transcriptase isoform X9 [K11126; EC 2.7.7.49]
  EGF (106983657): epidermal growth factor [K04357]
  EGFR (106976977): epidermal growth factor receptor isoform X1 [K04361; EC 2.7.10.1]
  ERBB2 (106980462): receptor tyrosine-protein kinase erbB-2 isoform X1 [K05083; EC 2.7.10.1]
  SHC1 (106988382): SHC-transforming protein 1 isoform X1 [K06279]
  SHC2 (106978092): SHC-transforming protein 2 isoform X1 [K17447]
  SHC3 (106987970): SHC-transforming protein 3 [K17448]
  SHC4 (106967221): SHC-transforming protein 4 isoform X1 [K17449]
  GRB2 (106987795): growth factor receptor-bound protein 2 isoform X1 [K04364]
  SOS1 (106978987): son of sevenless [K03099]
  SOS2 (106989073): son of sevenless [K03099]
  HRAS (106987957): GTPase HRas isoform X1 [K02833]
  KRAS (106968778): GTPase KRas isoform X1 [K07827]
  NRAS (106969596): GTPase NRas [K07828]
  ARAF (106972677): serine/threonine-protein kinase A-Raf isoform X1 [K08845; EC 2.7.11.1]
  BRAF (106970441): serine/threonine-protein kinase B-raf isoform X1 [K04365; EC 2.7.11.1]
  RAF1 (106977129): RAF proto-oncogene serine/threonine-protein kinase isoform X1 [K04366; EC 2.7.11.1]
  MAP2K1 (106980282): dual specificity mitogen-activated protein kinase kinase 1 isoform X2 [K04368; EC 2.7.12.2]
  MAP2K2 (106975474): dual specificity mitogen-activated protein kinase kinase 2 [K04369; EC 2.7.12.2]
  MAPK3 (106969232): mitogen-activated protein kinase 3 isoform X2 [K04371; EC 2.7.11.24]
  MAPK1 (106990008): mitogen-activated protein kinase 1 [K04371; EC 2.7.11.24]
  PIK3CD (106984896): phosphatidylinositol 4,5-bisphosphate 3-kinase catalytic subunit delta isoform isoform X1 [K00922; EC 2.7.1.153]
  PIK3CB (106984265): phosphatidylinositol 4,5-bisphosphate 3-kinase catalytic subunit beta isoform isoform X1 [K00922; EC 2.7.1.153]
  PIK3CA (106973880): phosphatidylinositol 4,5-bisphosphate 3-kinase catalytic subunit alpha isoform [K00922; EC 2.7.1.153]
  PIK3R1 (106976917): phosphatidylinositol 3-kinase regulatory subunit alpha isoform X2 [K02649]
  PIK3R3 (106973297): LOW QUALITY PROTEIN: phosphatidylinositol 3-kinase regulatory subunit gamma [K02649]
  PIK3R2 (106969150): phosphatidylinositol 3-kinase regulatory subunit beta [K02649]
  AKT2 (106979622): RAC-beta serine/threonine-protein kinase isoform X1 [K04456; EC 2.7.11.1]
  AKT3 (106975558): RAC-gamma serine/threonine-protein kinase isoform X2 [K04456; EC 2.7.11.1]
  AKT1 (106985046): RAC-alpha serine/threonine-protein kinase [K04456; EC 2.7.11.1]
  MTOR (106984907): serine/threonine-protein kinase mTOR isoform X2 [K07203; EC 2.7.11.1]
  RPS6KB1 (106972702): ribosomal protein S6 kinase beta-1 isoform X2 [K04688; EC 2.7.11.1]
  RPS6KB2 (106971103): ribosomal protein S6 kinase beta-2 [K04688; EC 2.7.11.1]
  BCL2 (106985187): apoptosis regulator Bcl-2 [K02161]
  MLH1 (106982621): DNA mismatch repair protein Mlh1 isoform X1 [K08734]
  CDKN1B (106965649): cyclin-dependent kinase inhibitor 1B [K06624]
  CDK2 (106986916): cyclin-dependent kinase 2 isoform X1 [K02206; EC 2.7.11.22]
  CCNE2 (106974883): G1/S-specific cyclin-E2 [K06626]
  CCNE1 (106975766): G1/S-specific cyclin-E1 isoform X1 [K06626]
  RB1 (106971960): retinoblastoma-associated protein isoform X1 [K06618]
  E2F1 (106974609): transcription factor E2F1 isoform X2 [K17454]
  E2F2 (106977597): transcription factor E2F2 [K09389]
  E2F3 (106987605): transcription factor E2F3 isoform X3 [K06620]
  TGFB1 (106987682): transforming growth factor beta-1 [K13375]
  TGFB2 (106979500): transforming growth factor beta-2 [K13376]
  TGFB3 (106974351): transforming growth factor beta-3 [K13377]
  TGFBR1 (106972043): TGF-beta receptor type-1 isoform X3 [K04674; EC 2.7.11.30]
  TGFBR2 (106984570): TGF-beta receptor type-2 isoform X1 [K04388; EC 2.7.11.30]
  SMAD2 (106972947): mothers against decapentaplegic homolog 2 isoform X1 [K04500]
  SMAD3 (106980367): mothers against decapentaplegic homolog 3 [K23605]
  SMAD4 (106974966): mothers against decapentaplegic homolog 4 [K04501]
  CDKN2B (106986385): cyclin-dependent kinase 4 inhibitor B [K04685]
  CDH1 (106972406): cadherin-1 [K05689]
  CTNNA1 (106967933): catenin alpha [K05691]
  CTNNA2 (106978213): catenin alpha [K05691]
  CTNNA3 (106967186): catenin alpha [K05691]
  JUP (106972560): junction plakoglobin isoform X2 [K10056]
  HGF (106975661): hepatocyte growth factor [K05460]
  MET (106970667): hepatocyte growth factor receptor isoform X2 [K05099; EC 2.7.10.1]
  FGF1 (106967134): fibroblast growth factor 1 [K18496]
  FGF2 (106977090): fibroblast growth factor 2 [K18497]
  FGF8 (106966945): fibroblast growth factor [K04358]
  FGF10 (106967112): fibroblast growth factor [K04358]
  FGF7 (106967225): fibroblast growth factor [K04358]
  FGF6 (106965488): fibroblast growth factor [K04358]
  FGF20 (106972632): fibroblast growth factor [K04358]
  FGF5 (106976900): fibroblast growth factor [K04358]
  FGF16 (106988440): fibroblast growth factor [K04358]
  FGF9 (106979814): fibroblast growth factor [K04358]
  FGF17 (106981101): fibroblast growth factor [K04358]
  FGF18 (106973440): fibroblast growth factor [K04358]
  FGF3 (113595410): fibroblast growth factor [K04358]
  FGF22 (113596382): fibroblast growth factor [K04358]
  FGF4 (113595513): fibroblast growth factor [K04358]
  FGF19 (128311660): fibroblast growth factor 19 [K22603]
  FGF21 (106988712): fibroblast growth factor 21 [K22429]
  FGF23 (106965456): fibroblast growth factor 23 [K22428]
  FGFR2 (106969379): fibroblast growth factor receptor 2 isoform X3 [K05093; EC 2.7.10.1]
  GAB1 (106983704): GRB2-associated-binding protein 1 isoform X1 [K09593]

## Compounds on the reference map, across all species
DNA; Retinoate; Phosphatidylinositol-3,4,5-trisphosphate; 9-cis-Retinoic acid

The pathway described above: Gastric cancer - Acinonyx jubatus (cheetah)
KEGG pathway aju05226
Class: Human Diseases > Cancer: specific types

Gastric cancer (GC) is one of the world's most common cancers. According to Lauren's histological classification gastric cancer is divided into two distinct histological groups - the intestinal and diffuse types. Several genetic changes have been identified in intestinal-type GC. The intestinal metaplasia is characterized by mutations in p53 gene, reduced expression of retinoic acid receptor beta (RAR-beta) and hTERT expression. Gastric adenomas furthermore display mutations in the APC gene, reduced p27 expression and cyclin E amplification. In addition, amplification and overexpression of c-ErbB2, reduced TGF-beta receptor type I (TGFBRI) expression and complete loss of p27 expression are commonly observed in more advanced GC. The main molecular changes observed in diffuse-type GCs include loss of E-cadherin function by mutations in CDH1 and amplification of MET and FGFR2F.

## Related pathways
  MAPK signaling pathway; Cell cycle; p53 signaling pathway; PI3K-Akt signaling pathway; Wnt signaling pathway; TGF-beta signaling pathway; Adherens junction
